Leukotriene B4 biosynthesis in Piliocolobus tephrosceles

Class: Lipid metabolism. Proteins placed by automatic annotation (unreviewed entries).

Member: leukotriene-A4 hydrolase (EC 3.3.2.6). Genes: LTA4H (A0A8C9GAL3)
  leukotriene A4 + H2O = leukotriene B4 [RHEA:22324]
